# Aminoacyl-tRNA biosynthesis - Lacticaseibacillus huelsenbergensis
KEGG pathway lhn00970
Organism: Lacticaseibacillus huelsenbergensis (Prokaryotes > Bacteria > Bacilli > Lacticaseibacillus)
Derived from the reference map by orthology, which does not show that the pathway is active here.
Only part of this genome's gene assignments is listed here.
Class: Genetic Information Processing > Translation

[Reactions]
  L-Tyrosine => L-Tyrosyl-tRNA(Tyr). ATP + L-Tyrosine + tRNA(Tyr) <=> AMP + Diphosphate + L-Tyrosyl-tRNA(Tyr) (R02918, EC 6.1.1.1). Catalysed by tyrosyl-tRNA synthetase: tyrS (LHUE1_000131).
  L-Alanine => L-Alanyl-tRNA. ATP + L-Alanine + tRNA(Ala) <=> AMP + Diphosphate + L-Alanyl-tRNA (R03038, EC 6.1.1.7). Catalysed by alanyl-tRNA synthetase: alaS (LHUE1_001843).
  L-Arginine => L-Arginyl-tRNA(Arg). ATP + L-Arginine + tRNA(Arg) <=> AMP + Diphosphate + L-Arginyl-tRNA(Arg) (R03646, EC 6.1.1.19). Catalysed by arginyl-tRNA synthetase: argS (LHUE1_002766).
  L-Asparagine => L-Asparaginyl-tRNA(Asn). ATP + L-Asparagine + tRNA(Asn) <=> AMP + Diphosphate + L-Asparaginyl-tRNA(Asn) (R03648, EC 6.1.1.22). Catalysed by asparaginyl-tRNA synthetase: asnS (LHUE1_002541).
  L-Asparaginyl-tRNA(Asn) => L-Aspartyl-tRNA(Asn). L-Asparaginyl-tRNA(Asn) + L-Glutamate + Orthophosphate + ADP <=> L-Aspartyl-tRNA(Asn) + L-Glutamine + ATP + H2O (R04212, EC 6.3.5.6). Catalysed by aspartyl-tRNA(Asn)/glutamyl-tRNA(Gln) amidotransferase subunit A: gatA (LHUE1_002103); aspartyl-tRNA(Asn)/glutamyl-tRNA(Gln) amidotransferase subunit B: gatB (LHUE1_002104); aspartyl-tRNA(Asn)/glutamyl-tRNA(Gln) amidotransferase subunit C: gatC (LHUE1_002102).
  L-Cysteine => L-Cysteinyl-tRNA(Cys). ATP + L-Cysteine + tRNA(Cys) <=> AMP + Diphosphate + L-Cysteinyl-tRNA(Cys) (R03650, EC 6.1.1.16). Catalysed by cysteinyl-tRNA synthetase: cysS (LHUE1_000423).
  L-Glutamate => L-Glutamyl-tRNA(Gln). ATP + L-Glutamate + tRNA(Gln) <=> AMP + Diphosphate + L-Glutamyl-tRNA(Gln) (R03651, EC 6.1.1.24). Catalysed by nondiscriminating glutamyl-tRNA synthetase: gltX (LHUE1_000425).
  Glutaminyl-tRNA => L-Glutamyl-tRNA(Gln). Glutaminyl-tRNA + L-Glutamate + Orthophosphate + ADP <=> L-Glutamyl-tRNA(Gln) + L-Glutamine + ATP + H2O (R03905, EC 6.3.5.7). Catalysed by aspartyl-tRNA(Asn)/glutamyl-tRNA(Gln) amidotransferase subunit A: gatA; aspartyl-tRNA(Asn)/glutamyl-tRNA(Gln) amidotransferase subunit B: gatB; aspartyl-tRNA(Asn)/glutamyl-tRNA(Gln) amidotransferase subunit C: gatC.
  Glycine => Glycyl-tRNA(Gly). ATP + Glycine + tRNA(Gly) <=> AMP + Diphosphate + Glycyl-tRNA(Gly) (R03654, EC 6.1.1.14). Catalysed by glycyl-tRNA synthetase alpha chain: glyQ (LHUE1_002560); glycyl-tRNA synthetase beta chain: glyS (LHUE1_002559).
  L-Histidine => L-Histidyl-tRNA(His). ATP + L-Histidine + tRNA(His) <=> AMP + Diphosphate + L-Histidyl-tRNA(His) (R03655, EC 6.1.1.21). Catalysed by histidyl-tRNA synthetase: hisS (LHUE1_002575).
  L-Isoleucine => L-Isoleucyl-tRNA(Ile). ATP + L-Isoleucine + tRNA(Ile) <=> AMP + Diphosphate + L-Isoleucyl-tRNA(Ile) (R03656, EC 6.1.1.5). Catalysed by isoleucyl-tRNA synthetase: ileS (LHUE1_002352).
  L-Leucine => L-Leucyl-tRNA. ATP + L-Leucine + tRNA(Leu) <=> AMP + Diphosphate + L-Leucyl-tRNA (R03657, EC 6.1.1.4). Catalysed by leucyl-tRNA synthetase: leuS (LHUE1_001944).
  L-Lysine => L-Lysyl-tRNA. ATP + L-Lysine + tRNA(Lys) <=> AMP + Diphosphate + L-Lysyl-tRNA (R03658, EC 6.1.1.6). Catalysed by lysyl-tRNA synthetase, class II: lysS (LHUE1_000638).
  L-Methionine => L-Methionyl-tRNA. ATP + L-Methionine + tRNA(Met) <=> AMP + Diphosphate + L-Methionyl-tRNA (R03659, EC 6.1.1.10). Catalysed by methionyl-tRNA synthetase: metG (LHUE1_000699).
  L-Methionyl-tRNA + 10-Formyltetrahydrofolate <=> Tetrahydrofolate + N-Formylmethionyl-tRNA (R03940, EC 2.1.2.9). Catalysed by methionyl-tRNA formyltransferase: fmt (LHUE1_002662).
  L-Phenylalanine => L-Phenylalanyl-tRNA(Phe). ATP + L-Phenylalanine + tRNA(Phe) <=> AMP + Diphosphate + L-Phenylalanyl-tRNA(Phe) (R03660, EC 6.1.1.20). Catalysed by phenylalanyl-tRNA synthetase alpha chain: pheS (LHUE1_002708); phenylalanyl-tRNA synthetase beta chain: pheT (LHUE1_002707).
  L-Serine => L-Seryl-tRNA(Ser). ATP + L-Serine + tRNA(Ser) <=> AMP + Diphosphate + L-Seryl-tRNA(Ser) (R03662, EC 6.1.1.11). Catalysed by seryl-tRNA synthetase: serS (LHUE1_000006).
  L-Threonine => L-Threonyl-tRNA(Thr). ATP + L-Threonine + tRNA(Thr) <=> AMP + Diphosphate + L-Threonyl-tRNA(Thr) (R03663, EC 6.1.1.3). Catalysed by threonyl-tRNA synthetase: thrS (LHUE1_002736).
  L-Tryptophan => L-Tryptophanyl-tRNA(Trp). ATP + L-Tryptophan + tRNA(Trp) <=> AMP + Diphosphate + L-Tryptophanyl-tRNA(Trp) (R03664, EC 6.1.1.2). Catalysed by tryptophanyl-tRNA synthetase: trpS (LHUE1_000718).
  L-Aspartate => L-Aspartyl-tRNA(Asp). tRNA(Asp) + L-Aspartate + ATP <=> L-Aspartyl-tRNA(Asp) + Diphosphate + AMP (R05577, EC 6.1.1.12). Catalysed by aspartyl-tRNA synthetase: aspS (LHUE1_002574).
  L-Glutamate => L-Glutamyl-tRNA(Glu). tRNA(Glu) + L-Glutamate + ATP <=> L-Glutamyl-tRNA(Glu) + Diphosphate + AMP (R05578, EC 6.1.1.24). Catalysed by nondiscriminating glutamyl-tRNA synthetase: gltX.
  L-Serine => L-Seryl-tRNA(Sec). ATP + L-Serine + tRNA(Sec) <=> AMP + Diphosphate + L-Seryl-tRNA(Sec) (R08218, EC 6.1.1.11). Catalysed by seryl-tRNA synthetase: serS.
  L-Seryl-tRNA(Sec) => L-Selenocysteinyl-tRNA(Sec). L-Seryl-tRNA(Sec) + Selenophosphoric acid <=> L-Selenocysteinyl-tRNA(Sec) + Orthophosphate (R08219, EC 2.9.1.1). Catalysed by L-seryl-tRNA(Ser) seleniumtransferase: LHUE1_000843.

[Other genes on the map]
  LHUE1_001910: tRNA-Trp [K14235]
